CTP biosynthesis via de novo pathway in Candidatus Thiothrix singaporensis

Class: Pyrimidine metabolism. Proteins placed by automatic annotation (unreviewed entries).

Sub-pathway: UDP from UMP (UMPK route)
Step 1 of 1: UMP kinase (EC 2.7.4.22). Genes: pyrH (HZT40_05720, A0A7L6AQ17)
  UMP + ATP = UDP + ADP [RHEA:24400]

Sub-pathway: CTP from UDP
Step 2 of 2: CTP synthase (glutamine hydrolyzing) (EC 6.3.4.2). Genes: kdsA (HZT40_05520, A0A7L6AQ11)
  UTP + L-glutamine + ATP + H2O = CTP + L-glutamate + ADP + phosphate + 2 H(+) [RHEA:26426]
  UTP + NH4(+) + ATP = CTP + ADP + phosphate + 2 H(+) [RHEA:16597]
  L-glutamine + H2O = L-glutamate + NH4(+) [RHEA:15889]
